Csa16g007220 targets
Camelina sativa, PlantRegMap

Method: promoter motif matches that lie in conserved elements or pass the FunTFBS conservation filter

Targets with a functional binding site (FunTFBS) (66):
Csa00511s180, Csa01g002590, Csa01g005470, Csa01g021210, Csa02g012810, Csa02g074910, Csa04g038310, Csa04g049540, Csa04g054300, Csa05g002960, Csa05g012800, Csa05g018030, Csa05g029670, Csa05g038460, Csa05g081220, Csa05g092800, Csa06g038670, Csa06g044360, Csa06g052690, Csa07g003970, Csa07g003980, Csa07g032650, Csa07g037320, Csa07g039510, Csa07g040990,
Csa08g047380, Csa08g060620, Csa08g061190, Csa09g052610, Csa09g071730, Csa09g076000, Csa10g010000, Csa10g031950, Csa10g040760, Csa11g010800, Csa11g018600, Csa11g025180, Csa11g025190, Csa11g038580, Csa11g071380, Csa12g013560, Csa12g026280, Csa12g057250, Csa12g074610, Csa12g079620, Csa13g003330, Csa13g014040, Csa13g018520, Csa14g031540, Csa14g039190,
Csa14g039200, Csa14g058850, Csa15g002660, Csa15g024930, Csa16g003990, Csa16g027100, Csa16g032050, Csa16g035100, Csa16g039210, Csa16g056620, Csa18g003160, Csa18g042310, Csa19g005080, Csa19g025760, Csa19g033240, Csa20g002330
